Glycolysis in Ruminiclostridium papyrosolvens DSM 2782

Class: Carbohydrate degradation. Proteins placed by automatic annotation (unreviewed entries).

Sub-pathway: D-glyceraldehyde 3-phosphate and glycerone phosphate from D-glucose
Step 1 of 4: hexokinase (EC 2.7.1.1). Genes: Cpap_2476 (F1TBC0)
  D-fructose + ATP = D-fructose 6-phosphate + ADP + H(+) [RHEA:16125]
Step 2 of 4: glucose-6-phosphate isomerase (EC 5.3.1.9). Genes: pgi (Cpap_3642, F1T9M8)
  alpha-D-glucose 6-phosphate = beta-D-fructose 6-phosphate [RHEA:11816]
Step 3 of 4: diphosphate--fructose-6-phosphate 1-phosphotransferase (EC 2.7.1.90). Genes: pfp (Cpap_4248, F1T8K6)
  beta-D-fructose 6-phosphate + diphosphate = beta-D-fructose 1,6-bisphosphate + phosphate + H(+) [RHEA:13613]
Step 3 of 4: 6-phosphofructokinase (EC 2.7.1.11). Genes: pfkA (Cpap_0591, F1TI51)
  beta-D-fructose 6-phosphate + ATP = beta-D-fructose 1,6-bisphosphate + ADP + H(+) [RHEA:16109]

Sub-pathway: pyruvate from D-glyceraldehyde 3-phosphate
Step 2 of 5: phosphoglycerate kinase (EC 2.7.2.3); triose-phosphate isomerase (EC 5.3.1.1). Genes: tpiA (Cpap_4188, F1T8E8)
  (2R)-3-phosphoglycerate + ATP = (2R)-3-phospho-glyceroyl phosphate + ADP [RHEA:14801]
  D-glyceraldehyde 3-phosphate = dihydroxyacetone phosphate [RHEA:18585]
Step 3 of 5: phosphoglycerate mutase (2,3-diphosphoglycerate-dependent) (EC 5.4.2.11); phosphoglycerate mutase (2,3-diphosphoglycerate-independent) (EC 5.4.2.12). Genes: gpmI (Cpap_4189, F1T8E9)
  (2R)-2-phosphoglycerate = (2R)-3-phosphoglycerate [RHEA:15901]
Step 4 of 5: phosphopyruvate hydratase (EC 4.2.1.11). Genes: eno (Cpap_4195, F1T8F4)
  (2R)-2-phosphoglycerate = phosphoenolpyruvate + H2O [RHEA:10164]
Step 5 of 5: pyruvate kinase (EC 2.7.1.40). Genes: Cpap_2669 (F1TC68)
  pyruvate + ATP = phosphoenolpyruvate + ADP + H(+) [RHEA:18157]
